Organism: Micromonospora zingiberis. Proteins placed by automatic annotation (unreviewed entries).

Sub-pathway: IMP from hypoxanthine
Step 1 of 1: hypoxanthine phosphoribosyltransferase (EC 2.4.2.8). Genes: hpt (E0H26_05850, A0A4R0GPU4)
  IMP + diphosphate = hypoxanthine + 5-phospho-alpha-D-ribose 1-diphosphate [RHEA:17973]
  GMP + diphosphate = guanine + 5-phospho-alpha-D-ribose 1-diphosphate [RHEA:25424]

Pathway: IMP biosynthesis via salvage pathway (purine metabolism) in Micromonospora zingiberis.
